cis-abienol biosynthesis

Organism: Solanum tuberosum
Source: PotatoCyc table of 20230103 (computationally predicted pathway/genome database)

Identifier: PWY18C3-13
Pathway class: Diterpenoid Biosynthesis
Linked pathways: copal-8-ol-diphosphate -> labdenediol and sclareol biosynthesis; geranylgeranyl diphosphate -> geranylgeranyl diphosphate biosynthesis
Expected taxonomic range: Viridiplantae
Expected taxonomic range: Viridiplantae
References: PMID 16668241, 2652002, 21299139, 24242718, 23757397, 24234021, 24254279, 25846965, 24807620, 22672125, 20014852, 8311442, 12671083

Summary (from the reference record of this pathway):
Glandular trichomes of various types are covering leaves, stems and flowers of many higher plants [PMID 16668241]. Besides providing plants with the means to regulate temperature and light, glandular trichomes have often been found to exude specialized compounds synthesized for the defense against herbivores [PMID 2652002]. In the Solanaceae family the prevailing compounds secreted are acylsugars (summarized in superpathway of acylsucrose biosynthesis (cultivated tomato) and superpathway of acylsucrose biosynthesis (wild tomato)) and diterpenoids (this pathway) [PMID 24242718, 23757397]. The latter compound class can be classified into two groups, i.e. the macrocyclic cembrenoids (see cembratrienediol biosynthesis) and the dicyclic labdanoids (see also labdenediol and sclareol biosynthesis). Trichome exudates such as the labdanoid cis-abienol and other diterpenes have been reported to protect Nicotiana species from pathogens such as the fungus Colletotrichum lagenarium [PMID 24234021], prevent the germination of the causative agent for blue mold in Nicotiana, i.e. the oomycete Peronospora tabacina [PMID 24254279] and act as insecticide on Nicotiana tabacum plants [PMID 24242718]. However, cis-abienol has also been identified in various other plants than Nicotiana such as conifers [PMID 21299139] and the Asteraceae species Smallanthus sonchifolius. The labdanoid cis-abienol also has commercial value in the tobacco industry because it serves as precursor for compounds that increase the smoke quality during leaf curing. Moreover, cis-abienol has been used as raw material in the semi-synthesis of Ambrox, an amber substance with a widespread usage in the fragrance industry [PMID 25846965]. In addition, the structural similarity of cis-abienol to WAF-1, a diterpene from Nicotiana tabacum activating a wound-induced protein kinase [PMID 12671083] is interesting in terms of synthesizing bioactive compounds. The formation of cis-abienol has been shown to proceed via two enzymatic reactions. The first reaction is the conversion of geranylgeranyl diphosphate to copal-8-ol-diphosphate catalyzed by the copal-8-ol diphosphate synthase (CPS2) in Nicotiana tabacum [PMID 22672125]. In the subsequent reaction copal-8-ol-diphosphate is used by the cis-abienol synthase (ABS) of Nicotiana tabacum to form the final product cis-abienol [PMID 22672125]. Both CPS2 and ABS were shown to be highly and specifically expressed in trichomes using GFP (green fluorescence protein) fusion constructs [PMID 22672125]. The identification of the catalyzing enzymes was possible through the availability of the genome of tobacco [PMID 24807620] and previous results, which localized the control of cis-abienol production to the locus Abl [PMID 20014852]. Earlier investigations of cell free extracts obtained from trichome-heavy tissues of Nicotiana tabacum already indicated the respective enzymatic activities which however could not be separated at the time [PMID 8311442].

Steps:
1. geranylgeranyl diphosphate + H2O => copal-8-ol-diphosphate (EC 4.2.1.133; RXN-11772)
   enzyme: copal-8-ol diphosphate synthase, encoded by Soltu.DM.08G003160, Soltu.DM.08G020040
2. copal-8-ol-diphosphate => cis-abienol + diphosphate (EC 4.2.3.140; RXN-13770)
   no enzyme is linked to this step in the database

Genes (2): Soltu.DM.08G003160, Soltu.DM.08G020040
